Organism: Corchorus olitorius

Inferred computationally, by protein orthology, from the curated rice pathway; names of forms and residue numbers follow that pathway's proteins.

Steps (the source gives no order; links and order are inferred where one step's product is used by another):

1. 9-cis-beta-carotene [plastid stroma]->9-cis-10'-apo-beta-carotenal [plastid stroma]
Reaction: 9-cis-beta-carotene + O2 => 9-cis-10'-apo-beta-carotenal + beta-ionone
Compartment: plastid stroma
Catalysed by: A0A1R3J8G3, oxidoreductase activity, acting on single donors with incorporation of molecular oxygen, incorporation of two atoms of oxygen (EC 1.13.11)
Leads to: step 2

2. 9-cis-10'-apo-beta-carotenal [plastid stroma]->(2E,4E,6E)-7-hydroxy-4-methylhepta-2,4,6-trienal [plastid stroma]
Reaction: 9-cis-10'-apo-beta-carotenal + 2 O2 => (2E,4E,6E)-7-hydroxy-4-methylhepta-2,4,6-trienal + carlactone
Compartment: plastid stroma
Catalysed by: A0A1R3IVY0, oxidoreductase activity, acting on single donors with incorporation of molecular oxygen, incorporation of two atoms of oxygen (EC 1.13.11)

3. carlactone [cytosol]->strigolactone [cytosol]
Reaction: carlactone => strigolactone
Compartment: cytosol
Catalysed by: A0A1R3KEN2, oxidoreductase activity, acting on paired donors, with incorporation or reduction of molecular oxygen, NAD(P)H as one donor, and incorporation of one atom of oxygen (EC 1.14.13)

Participating genes (3): A0A1R3IVY0, A0A1R3J8G3, A0A1R3KEN2

Pathway: Strigolactone biosynthesis
Plant Reactome R-COL-5367729; GO: strigolactone biosynthetic process (GO:1901601)

Part of: Hormone signaling, transport, and metabolism; Strigolactone signaling